Organism: Davidia involucrata
Source: MapMan bin assignment (PLAZA 5.0)

Genes assigned to this bin (2):
- Dinv23643
- Dinv26419

MapMan bin: Coenzyme metabolism > FMN/FAD biosynthesis > riboflavin synthase (RibC)
Identifier: 7.10.8
Parent bin: Coenzyme metabolism > FMN/FAD biosynthesis
